Organism: Aquimarina algicola. Proteins placed by automatic annotation (unreviewed entries).

Sub-pathway: AMP from IMP
Step 1 of 2: adenylosuccinate synthase (EC 6.3.4.4). Genes: purA (FHK87_17915, A0A504J888)
  IMP + L-aspartate + GTP = N(6)-(1,2-dicarboxyethyl)-AMP + GDP + phosphate + 2 H(+) [RHEA:15753]
Step 2 of 2: adenylosuccinate lyase (EC 4.3.2.2). Genes: purB (FHK87_23160, A0A504IVE6)
  N(6)-(1,2-dicarboxyethyl)-AMP = fumarate + AMP [RHEA:16853]
  (2S)-2-[5-amino-1-(5-phospho-beta-D-ribosyl)imidazole-4-carboxamido]succinate = 5-amino-1-(5-phospho-beta-D-ribosyl)imidazole-4-carboxamide + fumarate [RHEA:23920]

Pathway: AMP biosynthesis via de novo pathway (purine metabolism) in Aquimarina algicola.
